One subsystem of EMBL GEMs Lactobacillus fabifermentans DSM 21115, a genome-scale metabolic model of Lactobacillus fabifermentans DSM 21115: 4 reactions.
The model file names no subsystems; reactions are grouped by the subsystem or pathway that their identifiers have in BiGG, VMH, KEGG or MetaCyc, so a group may be only a fragment of its pathway.

reaction | equation | compartment | EC | gene rule | PMID
Galactosyltransferase LPS O antigen biosynthesis | Undecaprenyl phosphate + UDPgalactose → UMP + Undecaprenyl-diphosphate-galactose | cytosol | - | - | -
Rhamnosyl transferase LPS O antigen biosynthesis | DTDP-L-rhamnose + Undecaprenyl-diphosphate-galactose → DTDP + H+ + Undecaprenyl-diphosphate-galactose-rhamnose | cytosol | - | - | -
Mannosyl transferase LPS O antigen biosynthesis | GDP-D-mannose + Undecaprenyl-diphosphate-galactose-rhamnose → GDP + H+ + Undecaprenyl-diphosphate-galactose-rhamnose-mannose | cytosol | - | - | -
Abequosyl transferase LPS O antigen biosynthesis | Undecaprenyl-diphosphate-galactose-rhamnose-mannose + CDP-abequose → CDP + H+ + Undecaprenyl diphosphate galactose-rhamnose-mannose-abequose | cytosol | - | - | -

Subsystem: Lipopolysaccharide Biosynthesis / Recycling